Organism: Populus alba x Populus glandulosa

Ligands in cell-cell communication lists:
Pag.A01G002374.8.v3.1: listed by PlantPhoneDB; from orthologs
Pag.A01G002374.9.v3.1: listed by PlantPhoneDB; from orthologs
Pag.A02G000554.1.v3.1: listed by PlantPhoneDB; from orthologs
Pag.A02G000759.1.v3.1: listed by PlantPhoneDB; from orthologs
Pag.A02G000759.2.v3.1: listed by PlantPhoneDB; from orthologs
Pag.A05G002437.1.v3.1: listed by PlantPhoneDB; from orthologs
Pag.A08G000285.1.v3.1: listed by PlantPhoneDB; from orthologs
Pag.A08G000359.6.v3.1: listed by PlantPhoneDB; from orthologs
Pag.A08G000359.7.v3.1: listed by PlantPhoneDB; from orthologs
Pag.A09G000631.1.v3.1: listed by PlantPhoneDB; from orthologs
Pag.A09G000631.3.v3.1: listed by PlantPhoneDB; from orthologs
Pag.A14G001334.1.v3.1: listed by PlantPhoneDB; from orthologs
Pag.A14G001334.2.v3.1: listed by PlantPhoneDB; from orthologs
Pag.A15G001394.1.v3.1: listed by PlantPhoneDB; from orthologs
Pag.A16G000711.1.v3.1: listed by PlantPhoneDB; from orthologs
Pag.A17G000290.1.v3.1: listed by PlantPhoneDB; from orthologs
Pag.A17G000290.2.v3.1: listed by PlantPhoneDB; from orthologs
Pag.A18G001120.2.v3.1: listed by PlantPhoneDB; from orthologs
Pag.B01G002175.8.v3.1: listed by PlantPhoneDB; from orthologs
Pag.B01G002175.9.v3.1: listed by PlantPhoneDB; from orthologs
Pag.B05G002448.1.v3.1: listed by PlantPhoneDB; from orthologs
Pag.B08G000243.1.v3.1: listed by PlantPhoneDB; from orthologs
Pag.B08G001317.2.v3.1: listed by PlantPhoneDB; from orthologs
Pag.B09G000624.1.v3.1: listed by PlantPhoneDB; from orthologs
Pag.B09G000624.2.v3.1: listed by PlantPhoneDB; from orthologs
Pag.B12G000530.1.v3.1: listed by PlantPhoneDB; from orthologs
Pag.B14G001262.1.v3.1: listed by PlantPhoneDB; from orthologs
Pag.B14G001262.2.v3.1: listed by PlantPhoneDB; from orthologs
Pag.B16G000735.1.v3.1: listed by PlantPhoneDB; from orthologs
Pag.B16G001014.5.v3.1: listed by PlantPhoneDB; from orthologs
Pag.B17G000200.1.v3.1: listed by PlantPhoneDB; from orthologs

Receptor: Pag.A02G001982.2.v3.1